MapMan bin: Cellular respiration > oxidative phosphorylation > NADH dehydrogenase complex > module N (electron input) > component *(NQO2/24kDa)
Species: Solanum tuberosum
Database: MapMan bin assignment (Mercator4 v7, UniTato)
Identifier: 2.4.1.1.2
Parent bin: Cellular respiration > oxidative phosphorylation > NADH dehydrogenase complex > module N (electron input)

Genes assigned to this bin (2):
- Soltu.DM.09G020530
- LOC102606431 (NADH dehydrogenase [ubiquinone] flavoprotein 2, mitochondrial)
